MapMan bin: Lipid metabolism > fatty acid biosynthesis > plastidial fatty acid synthase (ptFAS) system > termination of fatty acid chains > palmitoyl-ACP thioesterase (FATB)
Species: Lolium perenne
Database: MapMan bin assignment (PLAZA 5.0)
Identifier: 5.1.4.7.2
Parent bin: Lipid metabolism > fatty acid biosynthesis > plastidial fatty acid synthase (ptFAS) system > termination of fatty acid chains

Genes assigned to this bin (2):
- V3.Lp_chr7_0.1G860
- V3.Lp_chr7_0.1G8956
